Gluconeogenesis in Pseudohongiella spirulinae KCTC 32221

Genome GCF_001444425.1 (Gammaproteobacteria); 3 of 6 orthologous groups present.

- PpsA, Phosphoenolpyruvate synthase/pyruvate phosphate dikinase (COG0574; EC 2.7.9.1;EC 2.7.9.2): PS2015_RS03280 (WP_058020891.1, 912 aa), PS2015_RS06335 (WP_058023179.1, 796 aa), PS2015_RS10180 (WP_058022140.1, 848 aa)
  pyruvate + phosphate + ATP = phosphoenolpyruvate + AMP + diphosphate + H(+); pyruvate + ATP + H2O = phosphoenolpyruvate + AMP + phosphate + 2 H(+)
- PckA, Phosphoenolpyruvate carboxykinase, ATP-dependent (COG1866; EC 4.1.1.49): PS2015_RS02170 (WP_058020623.1, 526 aa)
  oxaloacetate + ATP = phosphoenolpyruvate + ADP + CO2
- SuhB, Archaeal fructose-1,6-bisphosphatase (COG0483; EC 3.1.3.11): PS2015_RS10265 (WP_169792301.1, 260 aa), PS2015_RS13190 (WP_058022667.1, 270 aa)
  beta-D-fructose 1,6-bisphosphate + H2O = beta-D-fructose 6-phosphate + phosphate
Not found in this genome: PckG (COG1274), Fbp (COG0158), FbpC (COG3855)
